EMBL GEMs Chlorobium chlorochromatii CaD3: Cysteine Metabolism
Organism: Chlorobium chlorochromatii CaD3
8 reactions and 10 genes.
The model file names no subsystems; reactions are grouped by the subsystem or pathway that their identifiers have in BiGG, VMH, KEGG or MetaCyc, so a group may be only a fragment of its pathway.

1. Alanyl aminopeptidase (cys-gly) (AMPTASECG), EC 3.4.13.18
   Cys-Gly + H2O → L-Cysteine + Glycine  (cytosol)
   Genes: WP_011361858.1

2. Cysteine Desulfhydrase (CYSDS), EC 4.4.1.8
   L-Cysteine + H2O → Hydrogen sulfide + Ammonium + Pyruvate  (cytosol)
   Genes: WP_011362289.1

3. Cysteine synthase (CYSS), EC 2.5.1.65
   O-Acetyl-L-serine + Hydrogen sulfide → Acetate + L-Cysteine + H+  (cytosol)
   Genes: WP_011362282.1 or WP_041466759.1

4. Sulfate adenyltransferase (SADT2), EC 2.7.7.4
   ATP + GTP + H2O + Sulfate → Adenosine 5'-phosphosulfate + GDP + Phosphate + Diphosphate  (cytosol)
   Genes: WP_011362866.1

5. Adenylyl-sulfate kinase (ADSK), EC 2.7.1.25
   Adenosine 5'-phosphosulfate + ATP → ADP + H+ + 3'-Phosphoadenylyl sulfate  (cytosol)
   Genes: WP_011361694.1 or WP_011361774.1

6. Phosphoadenylyl-sulfate reductase (thioredoxin) (PAPSR), EC 1.8.4.8
   3'-Phosphoadenylyl sulfate + Reduced thioredoxin → 2 H+ + Adenosine 3',5'-bisphosphate + Sulfite + Oxidized thioredoxin  (cytosol)
   Genes: WP_011362176.1

7. 3',5'-bisphosphate nucleotidase (BPNT), EC 3.1.3.7
   H2O + Adenosine 3',5'-bisphosphate → AMP + Phosphate  (cytosol)
   Genes: WP_011361340.1

8. Serine O-acetyltransferase (SERAT), EC 2.3.1.30
   Acetyl-CoA + L-Serine ⇌ O-Acetyl-L-serine + CoA  (cytosol)
   Genes: WP_011362286.1

Genes: WP_011361694.1, WP_011361774.1, WP_011361858.1, WP_011361340.1, WP_011362289.1, WP_011362282.1, WP_041466759.1, WP_011362176.1, WP_011362866.1, WP_011362286.1